L-valine degradation in Aquitalea aquatica

Class: Amino-acid degradation. Proteins placed by automatic annotation (unreviewed entries).

Member: 3-hydroxyisobutyrate dehydrogenase (EC 1.1.1.31). Genes: mmsB (H2Z84_16970, A0A838YC44)
  3-hydroxy-2-methylpropanoate + NAD(+) = 2-methyl-3-oxopropanoate + NADH + H(+) [RHEA:17681]
